Organism: Oryza sativa ssp. japonica
Source: MapMan bin assignment (PLAZA 5.0)

Genes assigned to this bin (3):
- LOC4350527 (bifunctional dihydrofolate reductase-thymidylate synthase)
- LOC9271078 (putative bifunctional dihydrofolate reductase-thymidylate synthase)
- Os11g0615250

MapMan bin: Nucleotide metabolism > deoxynucleotides > biosynthesis > thymidylate synthase
Identifier: 6.3.1.2
Parent bin: Nucleotide metabolism > deoxynucleotides > biosynthesis
